Organism: Colletotrichum sidae. Proteins placed by automatic annotation (unreviewed entries).

Sub-pathway: L-alanine and anthranilate from L-kynurenine
Step 1 of 1: kynureninase (EC 3.7.1.3). Genes: kyn-1 (C8034_v010370, A0A4R8T1Q1)
  L-kynurenine + H2O = anthranilate + L-alanine + H(+) [RHEA:16813]
  3-hydroxy-L-kynurenine + H2O = 3-hydroxyanthranilate + L-alanine + H(+) [RHEA:25143]
Step 1 of 1: kynureninase (EC 3.7.1.3). Genes: kyn-2 (C8034_v004221, A0A4V3I3T7)
  3-hydroxy-L-kynurenine + H2O = 3-hydroxyanthranilate + L-alanine + H(+) [RHEA:25143]
  L-kynurenine + H2O = anthranilate + L-alanine + H(+) [RHEA:16813]

Pathway: L-kynurenine degradation (amino-acid degradation) in Colletotrichum sidae.
